Organism: Rummeliibacillus stabekisii. Proteins placed by automatic annotation (unreviewed entries).

Sub-pathway: menaquinol from 1,4-dihydroxy-2-naphthoate
Step 1 of 2: 1,4-dihydroxy-2-naphthoate polyprenyltransferase (EC 2.5.1.74). Genes: menA (ATY39_13030, A0A143HFI2)
  an all-trans-polyprenyl diphosphate + 1,4-dihydroxy-2-naphthoate + H(+) = a 2-demethylmenaquinol + CO2 + diphosphate [RHEA:26478]
Step 2 of 2: demethylmenaquinone methyltransferase (EC 2.1.1.163). Genes: menG (ATY39_03780, A0A143HA94)
  a 2-demethylmenaquinol + S-adenosyl-L-methionine = a menaquinol + S-adenosyl-L-homocysteine + H(+) [RHEA:42640]

Not placed at a step:
Member: o-succinylbenzoate synthase (EC 4.2.1.113). Genes: menC (ATY39_00500, A0A143H984), menC (ATY39_12770, A0A143HEP7)
  (1R,6R)-6-hydroxy-2-succinyl-cyclohexa-2,4-diene-1-carboxylate = 2-succinylbenzoate + H2O [RHEA:10196]
Member: o-succinylbenzoate--CoA ligase (EC 6.2.1.26). Genes: menE (ATY39_09555, A0A143HD67)
  2-succinylbenzoate + ATP + CoA = 2-succinylbenzoyl-CoA + AMP + diphosphate [RHEA:17009]
Member: 2-succinyl-5-enolpyruvyl-6-hydroxy-3-cyclohexene-1-carboxylic-acid synthase (EC 2.2.1.9). Genes: menD (ATY39_09570, A0A143HDX4)
  isochorismate + 2-oxoglutarate + H(+) = 5-enolpyruvoyl-6-hydroxy-2-succinyl-cyclohex-3-ene-1-carboxylate + CO2 [RHEA:25593]
Member: 2-succinyl-6-hydroxy-2,4-cyclohexadiene-1-carboxylate synthase (EC 4.2.99.20). Genes: menH (ATY39_09565, A0A143HIG8)
  5-enolpyruvoyl-6-hydroxy-2-succinyl-cyclohex-3-ene-1-carboxylate = (1R,6R)-6-hydroxy-2-succinyl-cyclohexa-2,4-diene-1-carboxylate + pyruvate [RHEA:25597]
Member: 1,4-dihydroxy-2-naphthoyl-CoA synthase (EC 4.1.3.36). Genes: menB (ATY39_09560, A0A143HDX0)
  2-succinylbenzoyl-CoA + H(+) = 1,4-dihydroxy-2-naphthoyl-CoA + H2O [RHEA:26562]

Pathway: menaquinone biosynthesis (quinol/quinone metabolism) in Rummeliibacillus stabekisii.
